A KEGG organism pathway
Organism: Tenuifilum thalassicum (Prokaryotes > Bacteria > Bacteroidota > Tenuifilum)
Derived from the reference map by orthology, which does not show that the pathway is active here.

## Genes
  FHG85_12265: TolC family protein [K12340]
  FHG85_03150: TolC family protein [K12340]
  FHG85_03245: TolC family protein [K12340]
  FHG85_02275: protein translocase subunit SecDF [K12257]
  secE (FHG85_04415): preprotein translocase subunit SecE [K03073]
  secG (FHG85_11730): preprotein translocase subunit SecG [K03075]
  secY (FHG85_11330): preprotein translocase subunit SecY [K03076]
  yajC (FHG85_07480): preprotein translocase subunit YajC [K03210]
  yidC (FHG85_05315): membrane protein insertase YidC [K03217]
  secA (FHG85_07285): preprotein translocase subunit SecA [K03070; EC 7.4.2.8]
  ftsY (FHG85_06795): signal recognition particle-docking protein FtsY [K03110]
  FHG85_07300: signal recognition particle protein [K03106; EC 3.6.5.4]
  FHG85_10935: hypothetical protein [K03116]
  FHG85_01210: twin-arginine translocase TatA/TatE family subunit [K03116]
  tatC (FHG85_08685): twin-arginine translocase subunit TatC [K03118]

The pathway described above: Bacterial secretion system - Tenuifilum thalassicum
KEGG pathway ttz03070
Class: Environmental Information Processing > Membrane transport

Gram-negative bacteria secrete a wide range of proteins whose functions include biogenesis of organelles, such as pilli and flagella, nutrient acquisition, virulence, and efflux of drugs and other toxins. Six distinct secretion systems have been shown to mediate protein export through the inner and outer membranes of Gram-negative bacteria. These pathways are highly conserved throughout the Gram-negative bacterial species. In Gram-positive bacteria, secreted proteins are commonly translocated across the single membrane by the Sec pathway or the two-arginine (Tat) pathway.
